MapMan bin: RNA biosynthesis > transcriptional regulation > C2C2 transcription factor superfamily
Species: Manihot esculenta
Database: MapMan bin assignment (MapMan store resource 540)
Identifier: 15.5.1
Parent bin: RNA biosynthesis > transcriptional regulation
Child terms with annotated genes: RNA biosynthesis > transcriptional regulation > C2C2 transcription factor superfamily > transcription factor (BBX-DBB) (12); RNA biosynthesis > transcriptional regulation > C2C2 transcription factor superfamily > transcription factor (BBX-CO) (26); RNA biosynthesis > transcriptional regulation > C2C2 transcription factor superfamily > GATA trancription factor families (35); RNA biosynthesis > transcriptional regulation > C2C2 transcription factor superfamily > transcription factor (YABBY) (13); RNA biosynthesis > transcriptional regulation > C2C2 transcription factor superfamily > transcription factor (DOF) (43)

RNA biosynthesis > transcriptional regulation > C2C2 transcription factor superfamily > transcription factor (BBX-DBB) (12):
- LOC110601044 (B-box zinc finger protein 19)
- LOC110601068 (B-box zinc finger protein 22)
- LOC110612360 (B-box zinc finger protein 22)
- LOC110612825 (B-box zinc finger protein 19)
- LOC110613127 (B-box zinc finger protein 20)
- LOC110614198 (B-box zinc finger protein 24)
- LOC110616227 (B-box zinc finger protein 21)
- LOC110625373 (B-box zinc finger protein 23)
- LOC110625483 (B-box zinc finger protein 19)
- LOC110625619 (B-box zinc finger protein 20)
- LOC110626992 (B-box zinc finger protein 25)
- manes.10g127600

RNA biosynthesis > transcriptional regulation > C2C2 transcription factor superfamily > transcription factor (BBX-CO) (26):
LOC110629194, LOC110617789, LOC110630073, LOC110616908, LOC110611423, LOC110628981, manes.s086200, LOC110618040, manes.11g101000, LOC110620305, LOC110630890, LOC110630905, LOC110622624, LOC110600274, LOC110614713, LOC110626034, LOC110623161, LOC110612205, LOC110601107, manes.s099400, LOC110604729, LOC110630896, LOC110608678, LOC110617714, LOC110603966,
LOC110622223

RNA biosynthesis > transcriptional regulation > C2C2 transcription factor superfamily > GATA trancription factor families (35):
- LOC110622593 (GATA transcription factor 5)
- LOC110610666 (GATA transcription factor 15)
- manes.08g113300
- LOC110603472 (GATA transcription factor 12)
- LOC110603163 (putative GATA transcription factor 22)
- LOC110626985 (GATA transcription factor 9)
- LOC110612438 (GATA transcription factor 12)
- LOC110603465 (putative GATA transcription factor 22)
- LOC110609260 (GATA transcription factor 26)
- LOC110602133 (GATA transcription factor 1)
- LOC110619771 (GATA transcription factor 8)
- LOC110625382 (GATA transcription factor 28)
- LOC110625083 (GATA transcription factor 8)
- LOC110621019 (GATA transcription factor 5)
- LOC110627559 (GATA transcription factor 18)
- LOC110627103 (GATA transcription factor 16)
- LOC110611028 (putative GATA transcription factor 22)
- LOC110611478 (GATA transcription factor 1)
- LOC110615597 (GATA transcription factor 25)
- LOC110607359 (GATA transcription factor 5)
- LOC110614052 (GATA transcription factor 5)
- manes.02g094300
- LOC110619573 (GATA transcription factor 28)
- LOC110615272 (GATA transcription factor 24)
- LOC110626916 (GATA transcription factor 11)
- LOC110622414 (GATA transcription factor 15)
- LOC110619452 (GATA transcription factor 19)
- LOC110610821 (putative GATA transcription factor 22)
- LOC110629577 (GATA transcription factor 26)
- LOC110607013 (GATA transcription factor 25)
- LOC110601041 (GATA transcription factor 15)
- LOC110613946 (GATA transcription factor 9)
- LOC110606735 (GATA transcription factor 24)
- LOC110614856 (GATA transcription factor 4)
- LOC110601984 (uncharacterized LOC110601984)

RNA biosynthesis > transcriptional regulation > C2C2 transcription factor superfamily > transcription factor (YABBY) (13):
LOC110630525, LOC110608516, LOC110613055, LOC110631097, LOC110615690, LOC110626039, LOC110616574, LOC110620973, manes.12g026500, LOC110622651, LOC110620482, LOC110615668, LOC110615357

RNA biosynthesis > transcriptional regulation > C2C2 transcription factor superfamily > transcription factor (DOF) (43):
- LOC110614744 (dof zinc finger protein DOF2.5)
- LOC110620024 (dof zinc finger protein DOF3.5)
- LOC110629350 (dof zinc finger protein DOF1.1)
- LOC110613178 (dof zinc finger protein DOF2.1)
- LOC110609848 (dof zinc finger protein DOF4.6)
- LOC110603192 (dof zinc finger protein PBF)
- LOC110625970 (dof zinc finger protein DOF3.1)
- LOC110603489 (dof zinc finger protein DOF1.4)
- LOC110622472 (cyclic dof factor 1)
- LOC110629724 (dof zinc finger protein DOF5.7)
- LOC110620354 (dof zinc finger protein DOF3.7)
- LOC110629958 (cyclic dof factor 2)
- LOC110604808 (dof zinc finger protein DOF1.5)
- LOC110604522 (dof zinc finger protein DOF2.2)
- LOC110614334 (cyclic dof factor 3)
- LOC110623012 (dof zinc finger protein DOF3.5)
- LOC110617582 (dof zinc finger protein DOF5.6)
- LOC110610032 (dof zinc finger protein DOF1.2)
- LOC110606942 (dof zinc finger protein DOF1.6)
- LOC110603144 (dof zinc finger protein DOF1.4)
- LOC110616631 (cyclic dof factor 3)
- LOC110600375 (dof zinc finger protein DOF5.4)
- LOC110618750 (dof zinc finger protein DOF3.6)
- LOC110627762 (dof zinc finger protein DOF1.1)
- LOC110629622 (dof zinc finger protein DOF3.4)
- LOC110620096 (cyclic dof factor 3)
- manes.03g111600
- LOC110631059 (dof zinc finger protein DOF5.6)
- LOC110605654 (dof zinc finger protein DOF1.4)
- LOC110628783 (dof zinc finger protein DOF5.7)
- LOC110605530 (dof zinc finger protein DOF1.4)
- LOC110600068 (cyclic dof factor 3)
- LOC110623694 (cyclic dof factor 1)
- LOC110625901 (dof zinc finger protein DOF2.2)
- LOC110626151 (dof zinc finger protein DOF2.1)
- LOC110612938 (dof zinc finger protein DOF3.1)
- LOC110614424 (dof zinc finger protein DOF3.7)
- LOC110627822 (dof zinc finger protein DOF3.4)
- LOC110616539 (dof zinc finger protein DOF5.4)
- LOC110615448 (dof zinc finger protein 1)
- LOC110624383 (dof zinc finger protein DOF3.6)
- LOC110604127 (dof zinc finger protein DOF1.5)
- LOC110605904 (uncharacterized LOC110605904)
